Salicylate biosynthesis

Organism: Glycine soja
Source: Plant Reactome R-GSO-1119261; GO: salicylic acid biosynthetic process (GO:0009697)

Inferred computationally, by protein orthology, from the curated rice pathway; names of forms and residue numbers follow that pathway's proteins.

Part of: Secondary metabolism

Steps (the source gives no order):

Step 1: isochorismate synthase, plastid stroma
Inputs: CRSM
Outputs: isochorismate
Takes place in: plastid stroma
Enzyme or catalyst: Homologues of ICS1, isochorismate synthase activity (EC 5.4.4.2)
Where:
  CRSM = chorismic acid
  isochorismate = isochorismic acid
  Homologues of ICS1 = any of LOC114415052, LOC114406210

Step 2: Phenylalanine ammonia-lyase
Inputs: L-Phe
Outputs: NH3 + trans-cinnamate
Takes place in: cytosol
Enzyme or catalyst: Homologues of phenylalanine ammonia-lyase (LOC_OS04G43760.1), phenylalanine ammonia-lyase activity (EC 4.3.1.24)
Where:
  L-Phe = L-phenylalanine zwitterion
  trans-cinnamate = trans-cinnamic acid
  Homologues of phenylalanine ammonia-lyase (LOC_OS04G43760.1) = any of LOC114371207, LOC114407086, LOC114403853, LOC114402244, LOC114399496, LOC114371946, LOC114382723, LOC114407085
Follows, from another pathway: aromatic amino acid transferase (in Phenylalanine biosynthesis I)
Leads on, in another pathway, to: Trans-cinnamate 4-monooxygenase (in Phenylpropanoid biosynthesis, initial reactions)

Participating genes (10): LOC114371207, LOC114371946, LOC114382723, LOC114399496, LOC114402244, LOC114403853, LOC114406210, LOC114407085, LOC114407086, LOC114415052